DNA replication Initiation

Organism: Marchantia polymorpha
Source: Plant Reactome R-MPO-9675824; GO: DNA replication initiation (GO:0006270)

Inferred computationally, by protein orthology, from the curated rice pathway; names of forms and residue numbers follow that pathway's proteins.

Parent pathway: Synthesis of DNA

Steps, following the curated links (steps without a link are placed after those that make their inputs):

Step 1: Synthesis of 6-10 nucelotide RNA primer at origin
DNA polymerase alpha:primase:POLE:origin complex + NTP → POLE + RNA primer:origin duplex:DNA polymerase alpha:primase complex
Takes place in: nucleoplasm
Enzyme or catalyst: DNA polymerase alpha:primase:POLE:origin complex, DNA-directed RNA polymerase activity (EC 2.7.7.6)
Where:
  DNA polymerase alpha:primase:POLE:origin complex = complex of Mp7g03960, Mp6g03190, Mp7g17480, Ghost homologue of POLA4, 2 Ghost homologue of POLE1, Ghost homologue of POLE2, Mp7g11060, origin of replication
  NTP = any of ATP, CTP, GTP, UTP
  POLE = complex of Ghost homologue of POLE1, Mp7g11060
  RNA primer:origin duplex:DNA polymerase alpha:primase complex = complex of RNA primer, origin of replication, DNA polymerase alpha:primase
  DNA polymerase alpha:primase = complex of Mp7g03960, Mp6g03190, Mp7g17480, Ghost homologue of POLA4
Follows, from another pathway: Binding of DNA polymerase alpha:primase at origin (in Activation of pre-replication complex)
Followed by: step 2

Step 2: Synthesis of 20 nucelotide primer at origin
RNA primer:origin duplex:DNA polymerase alpha:primase complex + dATP + dCTP + dGTP + dTTP → RNA primer:origin duplex:DNA primer
Takes place in: nucleoplasm
Enzyme or catalyst: DNA polymerase alpha:primase, DNA-directed DNA polymerase activity (EC 2.7.7.7)
Where:
  RNA primer:origin duplex:DNA primer = complex of DNA primer, RNA primer:origin duplex:DNA polymerase alpha:primase complex
Leads on, in another pathway, to: Binding of RFC (in Leading strand synthesis)

Step 3: MCM2-7 mediated fork unwinding
Replication Fork → Unwound Replication Fork
Takes place in: nucleoplasm
Enzyme or catalyst: MCM2-7, helicase activity
Where:
  MCM2-7 = complex of Mp3g00130, Mp1g17650, Mp3g02380, Mp3g08120, Mp4g14930, Mp2g02600
Leads on, in another pathway, to: Leading strand synthesis; Lagging strand synthesis

Step 4: Recruitment of multiple proteins at replication fork
Mp6g20220 + GINS complex + MCM2-7 + Replication Fork → Unwinding complex at replication fork
Takes place in: nucleoplasm
Where:
  GINS complex = complex of Mp8g09750, Mp1g18580, Ghost homologue of PSF3, Mp1g01100
  Unwinding complex at replication fork = complex of Replication Fork, Mp6g20220, GINS complex, MCM2-7

Participating genes (14): Mp1g01100, Mp1g17650, Mp1g18580, Mp2g02600, Mp3g00130, Mp3g02380, Mp3g08120, Mp4g14930, Mp6g03190, Mp6g20220, Mp7g03960, Mp7g11060, Mp7g17480, Mp8g09750